A KEGG organism pathway
Organism: Pedobacter ginsengisoli (Prokaryotes > Bacteria > Bacteroidota > Pedobacter)
The steps and any description are KEGG's general ones. This genome's genes are matched to them by orthology.
Only part of this genome's gene assignments is listed here.

Reaction sequence 1
1. Pimeloyl-[acyl-carrier protein] => 8-Amino-7-oxononanoate. Pimeloyl-[acyl-carrier protein] + L-Alanine <=> 8-Amino-7-oxononanoate + Acyl-carrier protein + CO2 (R10124, EC 2.3.1.47). Catalysed by 8-amino-7-oxononanoate synthase: CPT03_07935, CPT03_09330.
2. New starting compound: Pimeloyl-CoA => 8-Amino-7-oxononanoate. Pimeloyl-CoA + L-Alanine <=> 8-Amino-7-oxononanoate + CoA + CO2 (R03210, EC 2.3.1.47). Catalysed by 8-amino-7-oxononanoate synthase: CPT03_07935, CPT03_09330.
3. 8-Amino-7-oxononanoate => 7,8-Diaminononanoate. S-Adenosyl-L-methionine + 8-Amino-7-oxononanoate <=> S-Adenosyl-4-methylthio-2-oxobutanoate + 7,8-Diaminononanoate (R03231, EC 2.6.1.62). Catalysed by adenosylmethionine---8-amino-7-oxononanoate aminotransferase: bioA (CPT03_05030).
4. 7,8-Diaminononanoate => Dethiobiotin. ATP + 7,8-Diaminononanoate + CO2 <=> ADP + Orthophosphate + Dethiobiotin (R03182, EC 6.3.3.3). Catalysed by dethiobiotin synthetase: bioD (CPT03_09335).
5. Dethiobiotin => Biotin. Dethiobiotin + Sulfur donor + 2 S-Adenosyl-L-methionine + 2 e- + 2 H+ <=> Biotin + 2 L-Methionine + 2 5'-Deoxyadenosine (R01078, EC 2.8.1.6). Catalysed by biotin synthase: bioB (CPT03_07750).

Reaction sequence 2 (genes listed for only part of it)
1. Malonyl-[acyl-carrier protein] => Malonyl-[acp] methyl ester. Reaction R09543.
2. Malonyl-[acp] methyl ester => 3-Ketoglutaryl-[acp] methyl ester. Malonyl-[acp] methyl ester + Malonyl-[acyl-carrier protein] <=> 3-Ketoglutaryl-[acp] methyl ester + CO2 + Acyl-carrier protein (R10115, EC 2.3.1.179). Catalysed by 3-oxoacyl-[acyl-carrier-protein] synthase II: fabF (CPT03_10330), fabF (CPT03_18060).
3. 3-Ketoglutaryl-[acp] methyl ester => 3-Hydroxyglutaryl-[acp] methyl ester. 3-Ketoglutaryl-[acp] methyl ester + NADPH + H+ <=> 3-Hydroxyglutaryl-[acp] methyl ester + NADP+ (R10116, EC 1.1.1.100). Catalysed by 3-oxoacyl-[acyl-carrier protein] reductase: CPT03_10445, CPT03_14230, fabG (CPT03_21635).
4. 3-Hydroxyglutaryl-[acp] methyl ester => Enoylglutaryl-[acp] methyl ester. 3-Hydroxyglutaryl-[acp] methyl ester <=> Enoylglutaryl-[acp] methyl ester + H2O (R10117, EC 4.2.1.59). Catalysed by 3-hydroxyacyl-[acyl-carrier-protein] dehydratase: CPT03_10175.
5. Enoylglutaryl-[acp] methyl ester => Glutaryl-[acp] methyl ester. Enoylglutaryl-[acp] methyl ester + NADPH + H+ <=> Glutaryl-[acp] methyl ester + NADP+ (R10118, EC 1.3.1.10). Catalysed by enoyl-[acyl-carrier protein] reductase I: CPT03_00165.
6. Glutaryl-[acp] methyl ester => 3-Ketopimeloyl-[acp] methyl ester. Glutaryl-[acp] methyl ester + Malonyl-[acyl-carrier protein] <=> 3-Ketopimeloyl-[acp] methyl ester + CO2 + Acyl-carrier protein (R10119, EC 2.3.1.179). Catalysed by 3-oxoacyl-[acyl-carrier-protein] synthase II: fabF.
7. 3-Ketopimeloyl-[acp] methyl ester => 3-Hydroxypimeloyl-[acp] methyl ester. 3-Ketopimeloyl-[acp] methyl ester + NADPH + H+ <=> 3-Hydroxypimeloyl-[acp] methyl ester + NADP+ (R10120, EC 1.1.1.100). Catalysed by 3-oxoacyl-[acyl-carrier protein] reductase: CPT03_10445, CPT03_14230, fabG.
8. 3-Hydroxypimeloyl-[acp] methyl ester => Enoylpimeloyl-[acp] methyl ester. 3-Hydroxypimeloyl-[acp] methyl ester <=> Enoylpimeloyl-[acp] methyl ester + H2O (R10121, EC 4.2.1.59). Catalysed by 3-hydroxyacyl-[acyl-carrier-protein] dehydratase: CPT03_10175.
9. Enoylpimeloyl-[acp] methyl ester => Pimeloyl-[acyl-carrier protein] methyl ester. Enoylpimeloyl-[acp] methyl ester + NADPH + H+ <=> Pimeloyl-[acyl-carrier protein] methyl ester + NADP+ (R10122, EC 1.3.1.10). Catalysed by enoyl-[acyl-carrier protein] reductase I: CPT03_00165.
10. Pimeloyl-[acyl-carrier protein] methyl ester => Pimeloyl-[acyl-carrier protein]. Reaction R09725.

Further reactions
- 8-Amino-7-(carboxyamino)nonanoate => Dethiobiotin. 8-Amino-7-(carboxyamino)nonanoate + ATP <=> Dethiobiotin + ADP + Orthophosphate (R12934, EC 6.3.3.3). Catalysed by dethiobiotin synthetase: bioD.
- Biotin => Biotinyl-5'-AMP. ATP + Biotin <=> Diphosphate + Biotinyl-5'-AMP (R01074, EC 6.3.4.15). Catalysed by BirA family transcriptional regulator, biotin operon repressor / biotin---[acetyl-CoA-carboxylase] ligase: CPT03_18735.
- Biotinyl-5'-AMP => Holo-[carboxylase]. Biotinyl-5'-AMP + Apo-[carboxylase] <=> AMP + Holo-[carboxylase] (R05145, EC 6.3.4.15). Catalysed by BirA family transcriptional regulator, biotin operon repressor / biotin---[acetyl-CoA-carboxylase] ligase: CPT03_18735.

This pathway is Biotin metabolism - Pedobacter ginsengisoli.
KEGG pathway pgs00780
Class: Metabolism > Metabolism of cofactors and vitamins

Modules complete in this genome
- Biotin biosynthesis, pimeloyl-ACP/CoA => biotin (M00123)
